Organism: Oryza sativa Japonica Group

Receptors in cell-cell communication lists:
C7J409: listed by PlantPhoneDB; from orthologs
Os01g0364100: listed by PlantPhoneDB; from orthologs
Os02g0111600: listed by PlantPhoneDB; from orthologs
Os02g0807800: listed by PlantPhoneDB; from orthologs
Os03g0225700: listed by PlantPhoneDB; from orthologs
Os06g0170100: listed by PlantPhoneDB; from orthologs
Os06g0705200: listed by PlantPhoneDB; from orthologs
Os09g0561600: listed by PlantPhoneDB; from orthologs
Os09g0562600: listed by PlantPhoneDB; from orthologs
Q0DJ78: listed by PlantPhoneDB; from orthologs
Q0J111: listed by PlantPhoneDB; from orthologs
Q0J4N7: listed by PlantPhoneDB; from orthologs
Q0J9H6: listed by PlantPhoneDB; from orthologs
Q5VSC1: listed by PlantPhoneDB; from orthologs
Q5W6V9: listed by PlantPhoneDB; from orthologs
Q5Z8A9: listed by PlantPhoneDB; from orthologs
Q5Z8U0: listed by PlantPhoneDB; from orthologs
Q653C0: listed by PlantPhoneDB; from orthologs
Q653D0: listed by PlantPhoneDB; from orthologs
Q653D1: listed by PlantPhoneDB; from orthologs
Q6K1S9: listed by PlantPhoneDB; from orthologs
Q6K4J3: listed by PlantPhoneDB; from orthologs
Q6Z8Y6: listed by PlantPhoneDB; from orthologs
Q6ZK05: listed by PlantPhoneDB; from orthologs
Q6ZK06: listed by PlantPhoneDB; from orthologs
Q7XKV8: listed by PlantPhoneDB; from orthologs
Q7XMP2: listed by PlantPhoneDB; from orthologs
Q84SY9: listed by PlantPhoneDB; from orthologs

Ligand: Os01g0369700